Phytohormone action > signalling peptides > CRP (cysteine-rich-peptide) category > RALF/RALFL-peptide activity > RALF-peptide receptor (CrRLK1L)
Chenopodium quinoa, MapMan bin assignment (MapMan store resource 546)

Identifier: 11.10.2.4.2
Parent bin: Phytohormone action > signalling peptides > CRP (cysteine-rich-peptide) category > RALF/RALFL-peptide activity

Genes assigned to this bin (24):
aur62006435-ra, aur62008467-ra, aur62009497-ra, aur62009499-ra, aur62009500-ra, aur62009502-ra, aur62009503-ra, aur62011283-ra, aur62015615-ra, aur62016775-ra, aur62021130-ra, aur62021626-ra, aur62023223-ra, aur62024390-ra, aur62025985-ra, aur62027852-ra, aur62029327-ra, aur62029790-ra, aur62031414-ra, aur62035984-ra, aur62036794-ra, aur62039892-ra, aur62042672-ra, aur62042675-ra
